Ubiquinone biosynthesis in Photobacterium ganghwense

Class: Cofactor biosynthesis. Proteins placed by automatic annotation (unreviewed entries).

Member: chorismate lyase (EC 4.1.3.40). Genes: ubiC (ABT57_21235, A0A0J1JTZ1)
  chorismate = 4-hydroxybenzoate + pyruvate [RHEA:16505]
Member: 4-hydroxybenzoate polyprenyltransferase (EC 2.5.1.39). Genes: ubiA (ABT57_21230, A0A0J1H1U0)
  all-trans-octaprenyl diphosphate + 4-hydroxybenzoate = 4-hydroxy-3-(all-trans-octaprenyl)benzoate + diphosphate [RHEA:27782]
Member: 2-methoxy-6-polyprenyl-1,4-benzoquinol methylase (EC 2.1.1.201); demethylmenaquinone methyltransferase (EC 2.1.1.163). Genes: ubiE (ABT57_21515, A0A0J1H1T7)
  a 2-methoxy-6-(all-trans-polyprenyl)benzene-1,4-diol + S-adenosyl-L-methionine = a 5-methoxy-2-methyl-3-(all-trans-polyprenyl)benzene-1,4-diol + S-adenosyl-L-homocysteine + H(+) [RHEA:28286]
  a 2-demethylmenaquinol + S-adenosyl-L-methionine = a menaquinol + S-adenosyl-L-homocysteine + H(+) [RHEA:42640]
Member: 3-demethylubiquinol 3-O-methyltransferase (EC 2.1.1.64); 2-polyprenyl-6-hydroxyphenol methylase (EC 2.1.1.222). Genes: ubiG (ABT57_01110, A0A0J1HIE5)
  a 3-demethylubiquinol + S-adenosyl-L-methionine = a ubiquinol + S-adenosyl-L-homocysteine + H(+) [RHEA:44380]
  a 3-(all-trans-polyprenyl)benzene-1,2-diol + S-adenosyl-L-methionine = a 2-methoxy-6-(all-trans-polyprenyl)phenol + S-adenosyl-L-homocysteine + H(+) [RHEA:31411]
Other members. Genes: ubiB (ABT57_21505, A0A0J1H1V2), ABT57_21430 (A0A0J1H1V8), ubiJ (ABT57_21510, A0A0J1H1Y5), ubiK (ABT57_20035, A0A0J1H2Q8), ABT57_18935 (A0A0J1H474), ABT57_18930 (A0A0J1H4B3), ubiF (ABT57_18435, A0A0J1H4J0), ubiU (ABT57_17260, A0A0J1H7E4), ubiT (ABT57_17270, A0A0J1H7G6), ubiV (ABT57_17255, A0A0J1JZH9)
